UDP-alpha-D-xylose biosynthesis in Thermocatellispora tengchongensis

Class: Nucleotide-sugar biosynthesis. Proteins placed by automatic annotation (unreviewed entries).

Other members. Genes: HNP84_006222 (A0A840PK96)
